# Protein translocation > mitochondrion > inner mitochondrion membrane presequence-dependent insertion system

Organism: Arabidopsis thaliana
Source: MapMan bin assignment (MapMan store resource 532)

Protein translocation > mitochondrion > inner mitochondrion membrane presequence-dependent insertion system > membrane insertase (Oxa1) (2):
OXA1 OXA1L

Identifier: 23.2.5
Parent bin: Protein translocation > mitochondrion
Child terms with annotated genes: Protein translocation > mitochondrion > inner mitochondrion membrane presequence-dependent insertion system > membrane insertase (Oxa1) (2)
